# Sulfur metabolism - Actimicrobium sp. CCC2.4
KEGG pathway actb00920
Organism: Actimicrobium sp. CCC2.4 (Prokaryotes > Bacteria > Betaproteobacteria > Actimicrobium)
Genes are placed on KEGG's reference pathway by orthology. The organism may not use every step.
Class: Metabolism > Energy metabolism

## Dimethylsulfoniopropionate (DMSP) degradation, demethylation pathway, DMSP => methanethiol (module M00990, partly present)
Step 1: S,S-Dimethyl-beta-propiothetin => 3-(Methylthio)propanoate. Reaction R10333. No gene is listed for this step.
Step 2: 3-(Methylthio)propanoate => 3-(Methylthio)propanoyl-CoA. ATP + 3-(Methylthio)propanoate + CoA <=> AMP + Diphosphate + 3-(Methylthio)propanoyl-CoA (R10820, EC 6.2.1.44). Catalysed by 3-(methylthio)propionyl---CoA ligase: RHM62_14180.
Step 3: 3-(Methylthio)propanoyl-CoA => 3-(Methylthio)acryloyl-CoA. 3-(Methylthio)propanoyl-CoA + Acceptor <=> 3-(Methylthio)acryloyl-CoA + Reduced acceptor (R11130, EC 1.3.99.41). Catalysed by 3-(methylsulfanyl)propanoyl-CoA dehydrogenase: RHM62_04170, RHM62_16655.
Step 4: 3-(Methylthio)acryloyl-CoA => Methanethiol + Acetaldehyde. Reaction R10936. No gene is listed for this step.

## Further reactions
  Sulfate <=> Adenylyl sulfate. ATP + Sulfate <=> Diphosphate + Adenylyl sulfate (R00529, EC 2.7.7.4). Catalysed by sulfate adenylyltransferase subunit 1: RHM62_07575; sulfate adenylyltransferase subunit 2: cysD (RHM62_07580).
  3'-Phosphoadenylyl sulfate => Sulfite. Thioredoxin + 3'-Phosphoadenylyl sulfate <=> Thioredoxin disulfide + Sulfite + Adenosine 3',5'-bisphosphate (R02021, EC 1.8.4.8). Catalysed by phosphoadenosine phosphosulfate reductase: RHM62_07585.
  Sulfite <=> Hydrogen sulfide. Hydrogen sulfide + 3 NADP+ + 3 H2O <=> Sulfite + 3 NADPH + 3 H+ (R00858, EC 1.8.1.2). Catalysed by sulfite reductase (NADPH) hemoprotein beta-component: RHM62_07595.
  L-Serine => O-Acetyl-L-serine. L-Serine + Acetyl-CoA <=> O-Acetyl-L-serine + CoA (R00586, EC 2.3.1.30). Catalysed by serine O-acetyltransferase: RHM62_02265, cysE (RHM62_15230).
  Thiosulfate => Sulfite. Thiosulfate + Cyanide ion <=> Sulfite + Thiocyanate (R01931, EC 2.8.1.1). Catalysed by thiosulfate/3-mercaptopyruvate sulfurtransferase: RHM62_05195.
  L-Homoserine => O-Succinyl-L-homoserine. Succinyl-CoA + L-Homoserine <=> CoA + O-Succinyl-L-homoserine (R01777, EC 2.3.1.46). Catalysed by homoserine O-acetyltransferase/O-succinyltransferase: RHM62_02575, RHM62_06140.

## Other genes on the map
  RHM62_06930: sulfate ABC transporter substrate-binding protein [K02048]
  RHM62_06945: sulfate ABC transporter substrate-binding protein [K23163]
  cysT (RHM62_06990): sulfate ABC transporter permease subunit CysT [K02046]
  cysW (RHM62_06995): sulfate ABC transporter permease subunit CysW [K02047]
  RHM62_07000: sulfate ABC transporter ATP-binding protein [K02045; EC 7.3.2.3]
